Propanoate metabolism in Frankia inefficax EuI1c
Subsystem of EMBL GEMs Frankia inefficax EuI1c, a genome-scale metabolic model of Frankia inefficax EuI1c. It holds 3 reactions and 9 genes.
The model file names no subsystems; reactions are grouped by the subsystem or pathway that their identifiers have in BiGG, VMH, KEGG or MetaCyc, so a group may be only a fragment of its pathway.

1. Acetyl-CoA synthase (propionate), EC 6.2.1.17
   ATP + Coenzyme A + Propionate (n-C3:0) → AMP + Propanoyl-CoA + Diphosphate  (cytosol)
   Genes: WP_013422174.1 or WP_013424705.1

2. Propionyl-CoA carboxylase, EC 6.4.1.3
   ATP + Bicarbonate + Propanoyl-CoA → ADP + H+ + (S)-Methylmalonyl-CoA + Phosphate  (cytosol)
   Genes: (WP_013422810.1 and WP_013424221.1) or (WP_013424404.1 and WP_013427223.1) or (WP_013424404.1 and WP_083819567.1) or (WP_041259041.1 and WP_083819567.1)

3. (S)-Methylmalonate semialdehyde:NAD+ oxidoreductase (CoA-propanoylating), EC 1.2.1.27
   Coenzyme A + Nicotinamide adenine dinucleotide + (S)-Methylmalonate semialdehyde → CO2 + Nicotinamide adenine dinucleotide - reduced + Propanoyl-CoA  (cytosol)
   Genes: WP_013427031.1